Pathway: Pantothenate and CoA biosynthesis - Acaryochloris marina
KEGG pathway amr00770
Organism: Acaryochloris marina (Prokaryotes > Bacteria > Cyanobacteriota > Acaryochloris)
Derived from the reference map by orthology, which does not show that the pathway is active here.
Class: Metabolism > Metabolism of cofactors and vitamins

Coenzyme A biosynthesis, pantothenate => CoA (module M00120, complete in this genome)
1. Pantothenate => D-4'-Phosphopantothenate. ATP + Pantothenate <=> ADP + D-4'-Phosphopantothenate (R03018, EC 2.7.1.33). Catalysed by type III pantothenate kinase: AM1_1159.
2. D-4'-Phosphopantothenate => (R)-4'-Phosphopantothenoyl-L-cysteine. CTP + D-4'-Phosphopantothenate + L-Cysteine <=> CMP + Diphosphate + (R)-4'-Phosphopantothenoyl-L-cysteine (R04231, EC 6.3.2.5). Catalysed by phosphopantothenoylcysteine decarboxylase / phosphopantothenate---cysteine ligase: coaBC (AM1_0110).
3. (R)-4'-Phosphopantothenoyl-L-cysteine => Pantetheine 4'-phosphate. (R)-4'-Phosphopantothenoyl-L-cysteine <=> Pantetheine 4'-phosphate + CO2 (R03269, EC 4.1.1.36). Catalysed by phosphopantothenoylcysteine decarboxylase / phosphopantothenate---cysteine ligase: coaBC.
4. Pantetheine 4'-phosphate <=> Dephospho-CoA. ATP + Pantetheine 4'-phosphate <=> Diphosphate + Dephospho-CoA (R03035, EC 2.7.7.3). Catalysed by pantetheine-phosphate adenylyltransferase: coaD (AM1_4068).
5. Dephospho-CoA => CoA. ATP + Dephospho-CoA <=> ADP + CoA (R00130, EC 2.7.1.24). Catalysed by dephospho-CoA kinase: coaE (AM1_2770).

Pantothenate biosynthesis, valine/L-aspartate => pantothenate (module M00119, partly present)
1. L-Valine <=> 3-Methyl-2-oxobutanoic acid. L-Valine + 2-Oxoglutarate <=> 3-Methyl-2-oxobutanoic acid + L-Glutamate (R01214, EC 2.6.1.42). Catalysed by branched-chain amino acid aminotransferase: AM1_3810, ilvE (AM1_3646), ilvE (AM1_5330).
2. 3-Methyl-2-oxobutanoic acid => 2-Dehydropantoate. 5,10-Methylenetetrahydrofolate + 3-Methyl-2-oxobutanoic acid + H2O <=> Tetrahydrofolate + 2-Dehydropantoate (R01226, EC 2.1.2.11). Catalysed by 3-methyl-2-oxobutanoate hydroxymethyltransferase: panB (AM1_2048).
3. 2-Dehydropantoate <=> (R)-Pantoate. Reaction R02472. No gene is listed for this step.
4. New starting compound: L-Aspartate => beta-Alanine. L-Aspartate <=> beta-Alanine + CO2 (R00489, EC 4.1.1.11). Catalysed by aspartate 1-decarboxylase: panD (AM1_2358).
5. (R)-Pantoate + beta-Alanine => Pantothenate. ATP + (R)-Pantoate + beta-Alanine <=> AMP + Diphosphate + Pantothenate (R02473, EC 6.3.2.1). Catalysed by pantoate ligase / CMP/dCMP kinase: cmk (AM1_2620).

Further reactions
* 3-Aminopropanal => beta-Alanine. 3-Aminopropanal + NAD+ + H2O <=> beta-Alanine + NADH + H+ (R00904, EC 1.2.1.3). Catalysed by aldehyde dehydrogenase (NAD+): AM1_3110, AM1_1336.
* CoA + Apo-[acyl-carrier protein] => Acyl-carrier protein + Adenosine 3',5'-bisphosphate. CoA + Apo-[acyl-carrier protein] <=> Adenosine 3',5'-bisphosphate + Acyl-carrier protein (R01625, EC 2.7.8.7, 2.7.8.-). Catalysed by holo-[acyl-carrier protein] synthase: acpS (AM1_A0248), AM1_A0245; 4'-phosphopantetheinyl transferase: AM1_3926.
* Acyl-carrier protein => Pantetheine 4'-phosphate + Apo-[acyl-carrier protein]. Acyl-carrier protein + H2O <=> Pantetheine 4'-phosphate + Apo-[acyl-carrier protein] (R01623, EC 3.1.4.14). Catalysed by acyl carrier protein phosphodiesterase: AM1_2110.
* Pyruvate => (S)-2-Acetolactate. (S)-2-Acetolactate + CO2 <=> 2 Pyruvate (R00226, EC 2.2.1.6). Catalysed by acetolactate synthase I/II/III large subunit: ilvB (AM1_1865), ilvB (AM1_3085); acetolactate synthase I/III small subunit: ilvN (AM1_2118).
* (S)-2-Acetolactate => (R)-2,3-Dihydroxy-3-methylbutanoate. (R)-2,3-Dihydroxy-3-methylbutanoate + NADP+ <=> (S)-2-Acetolactate + NADPH + H+ (R04439, EC 1.1.1.86). Catalysed by ketol-acid reductoisomerase: ilvC (AM1_5555).
* (R)-2,3-Dihydroxy-3-methylbutanoate => 3-Methyl-2-oxobutanoic acid. (R)-2,3-Dihydroxy-3-methylbutanoate <=> 3-Methyl-2-oxobutanoic acid + H2O (R04441, EC 4.2.1.9). Catalysed by dihydroxy-acid dehydratase: ilvD (AM1_3143).
* 3-Ureidopropionate => beta-Alanine. 3-Ureidopropionate + H2O <=> beta-Alanine + CO2 + Ammonia (R00905, EC 3.5.1.6). Catalysed by beta-ureidopropionase: AM1_C0045.
* Pantetheine => Pantetheine 4'-phosphate. ATP + Pantetheine <=> ADP + Pantetheine 4'-phosphate (R02971, EC 2.7.1.33). Catalysed by type III pantothenate kinase: AM1_1159.
* N-((R)-Pantothenoyl)-L-cysteine => (R)-4'-Phosphopantothenoyl-L-cysteine. ATP + N-((R)-Pantothenoyl)-L-cysteine <=> ADP + (R)-4'-Phosphopantothenoyl-L-cysteine (R04391, EC 2.7.1.33). Catalysed by type III pantothenate kinase: AM1_1159.

Modules complete in this genome
* Valine/isoleucine biosynthesis, pyruvate => valine / 2-oxobutanoate => isoleucine (M00019)
* Coenzyme A biosynthesis, pantothenate => CoA (M00120)
